Pathway: Quorum sensing - Hymenobacter jejuensis
KEGG pathway hyj02024
Organism: Hymenobacter jejuensis (Prokaryotes > Bacteria > Bacteroidota > Hymenobacter)
Projected from a reference pathway through KEGG orthologs, so not all of it need apply to this organism.
Class: Cellular Processes > Cellular community - prokaryotes

[Genes]
* FHG12_00605: anthranilate synthase component I family protein [K01657; EC 4.1.3.27]
* FHG12_00600: aminodeoxychorismate/anthranilate synthase component II [K01658; EC 4.1.3.27]
* FHG12_16195: PhzF family phenazine biosynthesis protein [K06998; EC 5.3.3.17]
* FHG12_14895: hypothetical protein [K20276]
* FHG12_06150: long-chain fatty acid--CoA ligase [K01897; EC 6.2.1.3]
* FHG12_13500: response regulator [K10914]
* ribD (FHG12_07545): bifunctional diaminohydroxyphosphoribosylaminopyrimidine deaminase/5-amino-6-(5-phosphoribosylamino)uracil reductase RibD [K11752; EC 3.5.4.26, 1.1.1.193]
* FHG12_17370: efflux transporter outer membrane subunit [K18139]
* FHG12_17425: efflux transporter outer membrane subunit [K18139]
* FHG12_12495: hypothetical protein [K02035]
* FHG12_14140: ABC transporter substrate-binding protein [K02035]
* FHG12_09940: ABC transporter permease [K02033]
* FHG12_12490: ABC transporter permease [K02033]
* FHG12_01235: ABC transporter permease [K02034]
* FHG12_12485: ABC transporter permease [K02034]
* FHG12_08135: ABC transporter ATP-binding protein [K02031]
* yidC (FHG12_14145): membrane protein insertase YidC [K03217]
* FHG12_02585: T9SS type A sorting domain-containing protein [K14645; EC 3.4.21.-]
* FHG12_12420: protein translocase subunit SecDF [K12257]
* secE (FHG12_11650): preprotein translocase subunit SecE [K03073]
* secG (FHG12_17825): preprotein translocase subunit SecG [K03075]
* secY (FHG12_11825): preprotein translocase subunit SecY [K03076]
* yajC (FHG12_07760): preprotein translocase subunit YajC [K03210]
* secA (FHG12_11950): preprotein translocase subunit SecA [K03070; EC 7.4.2.8]
* ftsY (FHG12_09825): signal recognition particle-docking protein FtsY [K03110]
* FHG12_00160: signal recognition particle protein [K03106; EC 3.6.5.4]
